# Phytohormone action > salicylic acid > transport > salicylic acid transporter (EDS5)

Organism: Sorghum bicolor
Source: MapMan bin assignment (PLAZA 5.0)

Genes assigned to this bin (1):
- LOC8055039 (protein DETOXIFICATION 46, chloroplastic)

Identifier: 11.8.4.1
Parent bin: Phytohormone action > salicylic acid > transport
